Organism: Chenopodium quinoa
Source: MapMan bin assignment (PLAZA 5.0)

Genes assigned to this bin (2):
- LOC110705472 (thioredoxin-like protein HCF164, chloroplastic)
- AUR62022050

MapMan bin: Photosynthesis > photophosphorylation > cytochrome b6/f complex > assembly > assembly factor (HCF164)
Identifier: 1.1.2.9.5
Parent bin: Photosynthesis > photophosphorylation > cytochrome b6/f complex > assembly
